Retinol metabolism in Lentilactobacillus kisonensis DSM 19906 = JCM 15041
Subsystem of Lactobacillus kisonensis DSM 19906 = JCM 15041 (Tjmoutinho/Lactobacillus), a genome-scale metabolic model of Lentilactobacillus kisonensis DSM 19906 = JCM 15041. It holds 4 reactions and 9 genes.
The model file names no subsystems; reactions are grouped by the subsystem or pathway that their identifiers have in BiGG, VMH, KEGG or MetaCyc, so a group may be only a fragment of its pathway.

1. Palmitoyl-CoA:retinol O-acyltransferase, EC 2.3.1.76
   Palmitoyl-CoA + Retinol <-> CoA + Retinol palmitate  (cytosol)
   Genes: 1423766_._4_._peg_._893

2. Acyl-CoA:retinol O-acyltransferase, EC 2.3.1.76
   Retinol + Acyl-CoA <-> CoA + H+ + Retinyl ester  (cytosol)
   Genes: 1423766_._4_._peg_._893

3. Retinol:NAD+ oxidoreductase, EC 1.1.1.1, 1.1.1.105
   NAD + Retinol <-> NADH + H+ + Retinal  (cytosol)
   Genes: 1423766_._4_._peg_._1356 or 1423766_._4_._peg_._1370 or 1423766_._4_._peg_._1718 or 1423766_._4_._peg_._1974 or 1423766_._4_._peg_._2128 or 1423766_._4_._peg_._2163 or 1423766_._4_._peg_._236 or 1423766_._4_._peg_._909

4. Palmitoyl-CoA:retinol O-acyltransferase, EC 2.3.1.76
   Palmitoyl-CoA + 11-cis-Retinol <-> CoA + 11-cis-Retinyl palmitate  (cytosol)
   Genes: 1423766_._4_._peg_._893